Organism: Ziziphus jujuba
Source: PlantRegMap
Method: promoter motif matches that lie in conserved elements or pass the FunTFBS conservation filter

Targets with a functional binding site (FunTFBS) (39):
LOC107403518 LOC107403527 LOC107403577 LOC107403732 LOC107405024 LOC107406230 LOC107407616 LOC107411395 LOC107411430 LOC107413010 LOC107413016 LOC107414461 LOC107417381 LOC107417454 LOC107417651 LOC107417696 LOC107418334 LOC107418384 LOC107418812 LOC107419381 LOC107421692 LOC107423898 LOC107424030 LOC107424080 LOC107425773
LOC107425930 LOC107426421 LOC107426774 LOC107428157 LOC107428586 LOC107429341 LOC107430030 LOC107432241 LOC107433407 LOC107433486 LOC107434337 LOC107435507 LOC107435700 TRNAC-ACA

Targets with a motif in a conserved element (304):
LOC107403355, LOC107403719, LOC107403766, LOC107403893, LOC107403993, LOC107404098, LOC107404207, LOC107405020, LOC107405188, LOC107405331, LOC107405568, LOC107405620, LOC107406064, LOC107406143, LOC107406234, LOC107406526, LOC107406529, LOC107406541, LOC107406546, LOC107406672, LOC107406712, LOC107406722, LOC107406817, LOC107406901, LOC107407171,
LOC107407497, LOC107407601, LOC107409781, LOC107410271, LOC107410488, LOC107410537, LOC107410538, LOC107410564, LOC107410612, LOC107410641, LOC107410668, LOC107410708, LOC107410720, LOC107410800, LOC107411074, LOC107411165, LOC107411226, LOC107411351, LOC107411440, LOC107411718, LOC107411797, LOC107411799, LOC107411802, LOC107412013, LOC107412028,
LOC107412117, LOC107412168, LOC107412253, LOC107412323, LOC107412383, LOC107412590, LOC107412592, LOC107412724, LOC107412734, LOC107412766, LOC107412896, LOC107412917, LOC107412948, LOC107413040, LOC107413172, LOC107413541, LOC107413684, LOC107413893, LOC107414072, LOC107414192, LOC107414264, LOC107414503, LOC107414518, LOC107414543, LOC107414579,
LOC107414616, LOC107414652, LOC107414782, LOC107414800, LOC107414904, LOC107414914, LOC107414930, LOC107414979, LOC107415044, LOC107415175, LOC107415236, LOC107415305, LOC107415344, LOC107415461, LOC107415462, LOC107415549, LOC107415742, LOC107415958, LOC107415992, LOC107416007, LOC107416123, LOC107416427, LOC107416563, LOC107416687, LOC107417395,
LOC107417403, LOC107417469, LOC107417472, LOC107417759, LOC107417774, LOC107417911, LOC107417963, LOC107417965, LOC107417971, LOC107418006, LOC107418788, LOC107418909, LOC107418943, LOC107419159, LOC107419274, LOC107419329, LOC107419362, LOC107419363, LOC107419529, LOC107419581, LOC107419797, LOC107419802, LOC107419860, LOC107419925, LOC107419936,
LOC107420014, LOC107420026, LOC107420228, LOC107420247, LOC107420262, LOC107420273, LOC107420278, LOC107420335, LOC107420602, LOC107420734, LOC107420769, LOC107420965, LOC107421518, LOC107421684, LOC107421760, LOC107421832, LOC107421880, LOC107421929, LOC107421946, LOC107422074, LOC107422100, LOC107422253, LOC107422377, LOC107422416, LOC107422467,
LOC107422585, LOC107422609, LOC107422633, LOC107422799, LOC107422890, LOC107422968, LOC107422982, LOC107423012, LOC107423134, LOC107423135, LOC107423166, LOC107423188, LOC107423557, LOC107423566, LOC107423602, LOC107423666, LOC107423789, LOC107423852, LOC107423880, LOC107423971, LOC107423995, LOC107424010, LOC107424158, LOC107424326, LOC107424439,
LOC107424551, LOC107424663, LOC107424746, LOC107424877, LOC107424896, LOC107424897, LOC107424944, LOC107424965, LOC107424972, LOC107425121, LOC107425254, LOC107425285, LOC107425306, LOC107425311, LOC107425438, LOC107425485, LOC107425576, LOC107425774, LOC107425911, LOC107425920, LOC107426151, LOC107426185, LOC107426274, LOC107426308, LOC107426491,
LOC107426613, LOC107426659, LOC107426702, LOC107426767, LOC107427071, LOC107427259, LOC107427384, LOC107427694, LOC107427697, LOC107427716, LOC107427756, LOC107427842, LOC107427959, LOC107428019, LOC107428025, LOC107428082, LOC107428099, LOC107428163, LOC107428270, LOC107428341, LOC107428405, LOC107428464, LOC107428543, LOC107428581, LOC107428631,
LOC107428777, LOC107428897, LOC107429021, LOC107429077, LOC107429078, LOC107429171, LOC107429220, LOC107429335, LOC107429382, LOC107429420, LOC107429502, LOC107429619, LOC107429620, LOC107429621, LOC107429681, LOC107429712, LOC107429864, LOC107429902, LOC107430010, LOC107430150, LOC107430165, LOC107430166, LOC107430235, LOC107430318, LOC107430422,
LOC107430532, LOC107430625, LOC107430738, LOC107430751, LOC107430873, LOC107430905, LOC107431034, LOC107431059, LOC107431159, LOC107431228, LOC107431260, LOC107431371, LOC107431372, LOC107431445, LOC107431452, LOC107431490, LOC107431689, LOC107431711, LOC107431744, LOC107432136, LOC107432157, LOC107432196, LOC107432297, LOC107432327, LOC107432352,
LOC107432380, LOC107432389, LOC107432474, LOC107432506, LOC107432881, LOC107433069, LOC107433122, LOC107433331, LOC107433540, LOC107433849, LOC107434043, LOC107434310, LOC107434515, LOC107434585, LOC107435002, LOC107435085, LOC107435169, LOC107435185, LOC107435238, LOC107435322, LOC107435329, LOC107435426, LOC107435461, LOC107435582, LOC107435968,
TRNAQ-UUG, TRNAR-ACG, TRNAR-CCG, TRNAW-CCA

Regulon: LOC107421109 targets
Product: agamous-like MADS-box protein MADS9
